Organism: Sorghum bicolor
Source: MapMan bin assignment (PLAZA 5.0)

Genes assigned to this bin (2):
- LOC8065652 (molybdate transporter 1)
- LOC8058232 (molybdate transporter 2)

MapMan bin: Solute transport > carrier-mediated transport > APC superfamily > SulP family > molybdate transporter (MOT)
Identifier: 24.2.3.1.2
Parent bin: Solute transport > carrier-mediated transport > APC superfamily > SulP family
